Organism: Miscanthus sinensis
Source: MapMan bin assignment (PLAZA 5.0)

Mediator (4):
Misin07G045800, Misin08G046400, Misin18G036500, Misin19G033400

Mediator (6):
Misin01G004600 Misin03G223400 Misin04G244400 Misin05G349600 Misin06G344300 Misin16G031600

Holliday junction resolvase (2):
Misin06G107100, Misin05G124500

MapMan bin: Cell cycle organisation > organellar DNA replication > DNA recombination
Identifier: 13.5.7
Parent bin: Cell cycle organisation > organellar DNA replication
Child terms with annotated genes: Cell cycle organisation > organellar DNA replication > DNA recombination > recombination mediator (Whirly) (4); Cell cycle organisation > organellar DNA replication > DNA recombination > recombination mediator (RAD52) (6); Cell cycle organisation > organellar DNA replication > DNA recombination > Holliday junction resolvase (MOC1) (2)
